Organism: Rattus norvegicus (translated from human by orthology)
Evidence: text mining, prediction, high-throughput screens or automatic expansion of pathway diagrams; not curated as such by hand

Text-mined or predicted regulation:
1. Foxa1 regulates transcription of [this gene product] [PAZAR, DoRothEA confidence D; PMID 21572391]
2. Transcription factors without a cited paper, each regulates transcription of [this gene product]: A0A8I5ZMQ8, E2f4, Fos, Gata3, Hnf4a, Mitf, Tfap2c, Tp53 [PAZAR, DoRothEA confidence D]; A6IXY6, Ep300 [ENCODE-proximal]; Gata2 [ENCODE-proximal, PAZAR, DoRothEA confidence D]; Tcf7l2 [ReMap, DoRothEA confidence D]

Target: Tes
Identifier: Q2LAP6
Protein name: Testin